Organism: Lachnellula cervina. Proteins placed by automatic annotation (unreviewed entries).

Sub-pathway: D-ribose 5-phosphate from beta-D-ribopyranose
Step 2 of 2: ribokinase (EC 2.7.1.15). Genes: rbk1 (LCER1_G007292, A0A7D8UNZ6)
  D-ribose + ATP = D-ribose 5-phosphate + ADP + H(+) [RHEA:13697]

Pathway: D-ribose degradation (carbohydrate metabolism) in Lachnellula cervina.
